One subsystem of AGORA2 Clostridium sporogenes PA 3679, a genome-scale metabolic model of Clostridium sporogenes PA 3679, version 2.01: 16 reactions and 17 genes.

reaction | equation | compartment | EC | gene rule | PMID
L-aspartate oxidase | L-aspartate + H2O + O2 → Hydrogen peroxide + Ammonium + Oxaloacetate | cytosol | 1.4.3.16 | IYC_RS15085 or CLSPO_RS07430 | -
L-aspartate oxidase | L-aspartate + Fumarate → H+ + Iminoaspartate + Succinate | cytosol | 1.4.3.16 | - | -
quinolinate synthase | Dihydroxyacetone phosphate + Iminoaspartate → 2 H2O + phosphate + quinolinate(2-) | cytosol | 4.1.99.- | 1075091.3.850.peg | -
Nicotinate-Nucleotide Diphosphorylase (Carboxylating) | 2 H+ + 5-Phospho-alpha-D-ribose 1-diphosphate + quinolinate(2-) → CO2 + Nicotinate D-ribonucleotide + Diphosphate | cytosol | 2.4.2.19 | 1075091.3.848.peg | -
Nicotinate-Nucleotide Adenylyltransferase | ATP + H+ + Nicotinate D-ribonucleotide → Deamino-NAD+ + Diphosphate | cytosol | 2.7.7.1, 2.7.7.18 | 1075091.3.3940_4.peg | -
NAD synthase (nh3) | ATP + Deamino-NAD+ + Ammonium → AMP + H+ + NAD+ + Diphosphate | cytosol | 6.3.1.5, 6.3.5.1 | 1075091.3.78.peg | -
NAD Synthase (Glutamine-Hydrolysing) | ATP + Deamino-NAD+ + L-glutamine + H2O → AMP + L-glutamate + H+ + NAD+ + Diphosphate | cytosol | 6.3.5.1 | IYC_RS18710 or WP_003495268.1 | -
Nicotinate-nucleotide dimethylbenzimidazole phosphoribosyltransferase | 5,6-Dimethylbenzimidazole + Nicotinate D-ribonucleotide → N1-(5-Phospho-alpha-D-ribosyl)-5,6-dimethylbenzimidazole + H+ + Nicotinate | cytosol | 2.4.2.21 | - | -
NAPRTase | H+ + Nicotinate + 5-Phospho-alpha-D-ribose 1-diphosphate → Nicotinate D-ribonucleotide + Diphosphate | cytosol | 2.4.2.11 | CLSPO_RS07330 or IYC_RS15180 | -
nucleotide phosphatase | H+ + Nicotinate + alpha-D-Ribose 1-phosphate ⇌ Nicotinate D-ribonucleoside + phosphate | cytosol | 2.4.2.1 | IYC_RS07710 or CLSPO_RS09335 | -
L-aspartate oxidase | L-aspartate + O2 → Hydrogen peroxide + H+ + Iminoaspartate | cytosol | 1.4.3.16 | 1075091.3.849.peg | -
NAD Kinase | ATP + NAD+ → ADP + H+ + NADP+ | cytosol | 2.7.1.23 | IYC_RS01405 | -
NAD kinase (dTTP) | dTTP + NAD+ → dTDP + H+ + NADP+ | cytosol | 2.7.1.23 | IYC_RS01405 | -
nicotinamide-nucleotide adenylyltransferase | ATP + H+ + NMN → NAD+ + Diphosphate | cytosol | 2.7.7.1, 2.7.7.18 | CLSPO_RS00635 or IYC_RS00450 | -
NMN phosphatase | ADP + H+ + NMN → ATP + N-Ribosylnicotinamide | cytosol | 3.1.3.2 | IYC_RS13925 | -
Purine-Nucleoside Phosphorylase | phosphate + N-Ribosylnicotinamide ⇌ H+ + Nicotinamide + alpha-D-Ribose 1-phosphate | cytosol | 2.4.2.-, 2.4.2.1 | IYC_RS07710 or CLSPO_RS09335 | -

Subsystem: NAD metabolism